Pathway: Valine, leucine and isoleucine biosynthesis - Chlorobium phaeobacteroides BS1
KEGG pathway cpb00290
Organism: Chlorobium phaeobacteroides BS1 (Prokaryotes > Bacteria > Chlorobiota > Chlorobium)
The steps and any description are KEGG's general ones. This genome's genes are matched to them by orthology.
Class: Metabolism > Amino acid metabolism

[Valine/isoleucine biosynthesis, pyruvate => valine / 2-oxobutanoate => isoleucine (module M00019, complete in this genome)]
1. Pyruvate => (S)-2-Acetolactate. (S)-2-Acetolactate + CO2 <=> 2 Pyruvate (R00226, EC 2.2.1.6). Catalysed by acetolactate synthase I/II/III large subunit: Cphamn1_1717; acetolactate synthase I/III small subunit: Cphamn1_1718.
2. (S)-2-Acetolactate <=> 3-Hydroxy-3-methyl-2-oxobutanoic acid (R05071, EC 1.1.1.86). Catalysed by ketol-acid reductoisomerase: Cphamn1_1719.
3. 3-Hydroxy-3-methyl-2-oxobutanoic acid <=> (R)-2,3-Dihydroxy-3-methylbutanoate. (R)-2,3-Dihydroxy-3-methylbutanoate + NADP+ <=> 3-Hydroxy-3-methyl-2-oxobutanoic acid + NADPH + H+ (R04440, EC 1.1.1.86). Catalysed by ketol-acid reductoisomerase: Cphamn1_1719.
* Alternative to steps 2-3: (S)-2-Acetolactate => (R)-2,3-Dihydroxy-3-methylbutanoate. (R)-2,3-Dihydroxy-3-methylbutanoate + NADP+ <=> (S)-2-Acetolactate + NADPH + H+ (R04439, EC 1.1.1.86). Catalysed by ketol-acid reductoisomerase: Cphamn1_1719.
4. (R)-2,3-Dihydroxy-3-methylbutanoate => 3-Methyl-2-oxobutanoic acid. (R)-2,3-Dihydroxy-3-methylbutanoate <=> 3-Methyl-2-oxobutanoic acid + H2O (R04441, EC 4.2.1.9). Catalysed by dihydroxy-acid dehydratase: Cphamn1_1716.
5. 3-Methyl-2-oxobutanoic acid => L-Valine. L-Valine + 2-Oxoglutarate <=> 3-Methyl-2-oxobutanoic acid + L-Glutamate (R01214, EC 2.6.1.42). Catalysed by branched-chain amino acid aminotransferase: Cphamn1_0607.
6. New starting compound: 2-Oxobutanoate => (S)-2-Aceto-2-hydroxybutanoate. Pyruvate + 2-Oxobutanoate <=> (S)-2-Aceto-2-hydroxybutanoate + CO2 (R08648, EC 2.2.1.6). Catalysed by acetolactate synthase I/II/III large subunit: Cphamn1_1717; acetolactate synthase I/III small subunit: Cphamn1_1718.
7. (S)-2-Aceto-2-hydroxybutanoate <=> (R)-3-Hydroxy-3-methyl-2-oxopentanoate (R05069, EC 1.1.1.86). Catalysed by ketol-acid reductoisomerase: Cphamn1_1719.
8. (R)-3-Hydroxy-3-methyl-2-oxopentanoate <=> (R)-2,3-Dihydroxy-3-methylpentanoate. (R)-2,3-Dihydroxy-3-methylpentanoate + NADP+ <=> (R)-3-Hydroxy-3-methyl-2-oxopentanoate + NADPH + H+ (R05068, EC 1.1.1.86). Catalysed by ketol-acid reductoisomerase: Cphamn1_1719.
9. (R)-2,3-Dihydroxy-3-methylpentanoate => (S)-3-Methyl-2-oxopentanoic acid. (R)-2,3-Dihydroxy-3-methylpentanoate <=> (S)-3-Methyl-2-oxopentanoic acid + H2O (R05070, EC 4.2.1.9). Catalysed by dihydroxy-acid dehydratase: Cphamn1_1716.
10. (S)-3-Methyl-2-oxopentanoic acid => L-Isoleucine. L-Isoleucine + 2-Oxoglutarate <=> (S)-3-Methyl-2-oxopentanoic acid + L-Glutamate (R02199, EC 2.6.1.42). Catalysed by branched-chain amino acid aminotransferase: Cphamn1_0607.

[Leucine biosynthesis, 2-oxoisovalerate => 2-oxoisocaproate (module M00432, complete in this genome)]
1. 3-Methyl-2-oxobutanoic acid + Acetyl-CoA => alpha-Isopropylmalate. alpha-Isopropylmalate + CoA <=> Acetyl-CoA + 3-Methyl-2-oxobutanoic acid + H2O (R01213, EC 2.3.3.13). Catalysed by 2-isopropylmalate synthase: Cphamn1_0193, Cphamn1_1721, Cphamn1_1724.
2. alpha-Isopropylmalate <=> (2R,3S)-3-Isopropylmalate. alpha-Isopropylmalate <=> 2-Isopropylmaleate + H2O (R03968, EC 4.2.1.33). Catalysed by 3-isopropylmalate/(R)-2-methylmalate dehydratase large subunit: Cphamn1_1722; 3-isopropylmalate/(R)-2-methylmalate dehydratase small subunit: Cphamn1_1723. Then: (2R,3S)-3-Isopropylmalate <=> 2-Isopropylmaleate + H2O (R04001, EC 4.2.1.33). Catalysed by 3-isopropylmalate/(R)-2-methylmalate dehydratase large subunit: Cphamn1_1722; 3-isopropylmalate/(R)-2-methylmalate dehydratase small subunit: Cphamn1_1723.
3. (2R,3S)-3-Isopropylmalate => 4-Methyl-2-oxopentanoate. (2R,3S)-3-Isopropylmalate + NAD+ <=> (2S)-2-Isopropyl-3-oxosuccinate + NADH + H+ (R04426, EC 1.1.1.85). Catalysed by 3-isopropylmalate dehydrogenase: Cphamn1_1720. Then: 4-Methyl-2-oxopentanoate + CO2 <=> (2S)-2-Isopropyl-3-oxosuccinate (R01652). Non-enzymatic.

[Isoleucine biosynthesis, pyruvate => 2-oxobutanoate (module M00535, partly present)]
1. Pyruvate => (R)-2-Methylmalate. Reaction R07399. No gene is listed for this step.
2. (R)-2-Methylmalate => 2-Methylmaleate. (R)-2-Methylmalate <=> 2-Methylmaleate + H2O (R03896, EC 4.2.1.35). Catalysed by 3-isopropylmalate/(R)-2-methylmalate dehydratase large subunit: Cphamn1_1722; 3-isopropylmalate/(R)-2-methylmalate dehydratase small subunit: Cphamn1_1723.
3. 2-Methylmaleate => D-erythro-3-Methylmalate. 2-Methylmaleate + H2O <=> D-erythro-3-Methylmalate (R03898, EC 4.2.1.35). Catalysed by 3-isopropylmalate/(R)-2-methylmalate dehydratase large subunit: Cphamn1_1722; 3-isopropylmalate/(R)-2-methylmalate dehydratase small subunit: Cphamn1_1723.
4. D-erythro-3-Methylmalate => 2-Oxobutanoate. 2-Oxobutanoate + CO2 + NADH + H+ <=> D-erythro-3-Methylmalate + NAD+ (R00994, EC 1.1.1.85). Catalysed by 3-isopropylmalate dehydrogenase: Cphamn1_1720.

[Further reactions]
* 3-Methyl-2-oxobutanoic acid <=> L-Valine. L-Valine + Pyruvate <=> 3-Methyl-2-oxobutanoic acid + L-Alanine (R01215, EC 2.6.1.66). Catalysed by alanine-synthesizing transaminase: Cphamn1_1781.
* L-Leucine <=> 4-Methyl-2-oxopentanoate. L-Leucine + 2-Oxoglutarate <=> 4-Methyl-2-oxopentanoate + L-Glutamate (R01090, EC 2.6.1.42). Catalysed by branched-chain amino acid aminotransferase: Cphamn1_0607.

[Compounds on the reference map, across all species]
Pyruvate; Acetyl-CoA; 2-Oxobutanoate; L-Leucine; 3-Methyl-2-oxobutanoic acid; L-Valine; L-Threonine; 4-Methyl-2-oxopentanoate; L-Isoleucine; (S)-3-Methyl-2-oxopentanoic acid; 2-Methylmaleate; alpha-Isopropylmalate; (R)-2-Methylmalate; 2-Isopropylmaleate; 3-Hydroxy-3-methyl-2-oxobutanoic acid; (2S)-2-Isopropyl-3-oxosuccinate; (R)-2,3-Dihydroxy-3-methylbutanoate; (2R,3S)-3-Isopropylmalate; (S)-2-Aceto-2-hydroxybutanoate; (R)-2,3-Dihydroxy-3-methylpentanoate; (S)-2-Acetolactate; D-erythro-3-Methylmalate; (R)-3-Hydroxy-3-methyl-2-oxopentanoate

[Modules complete in this genome]
* Valine/isoleucine biosynthesis, pyruvate => valine / 2-oxobutanoate => isoleucine (M00019)
* Leucine biosynthesis, 2-oxoisovalerate => 2-oxoisocaproate (M00432)

[Related pathways]
* Glycine, serine and threonine metabolism; Valine, leucine and isoleucine degradation; Pyruvate metabolism
